L-kynurenine degradation in Bhargavaea cecembensis DSE10

Class: Amino-acid degradation. Proteins placed by automatic annotation (unreviewed entries).

Sub-pathway: L-alanine and anthranilate from L-kynurenine
Step 1 of 1: kynureninase (EC 3.7.1.3). Genes: kynU (C772_02001, M7NFP6)
  L-kynurenine + H2O = anthranilate + L-alanine + H(+) [RHEA:16813]
  3-hydroxy-L-kynurenine + H2O = 3-hydroxyanthranilate + L-alanine + H(+) [RHEA:25143]
